One subsystem of 9838 (GEMsforTrophicLevels), a genome-scale metabolic model of Camelus dromedarius: 4155 reactions and 588 genes (part 10 of 20).

1549. HMR_0202
   (9E)-tetradecenoic acid [cytosol] + ATP [cytosol] + H2O [cytosol] -> (9E)-tetradecenoic acid [extracellular] + ADP [cytosol] + H+ [cytosol] + Pi [cytosol]
   Genes: ABCA1

1550. HMR_0416
   (9Z,12Z,15Z,18Z)-TTA [extracellular] -> (9Z,12Z,15Z,18Z)-TTA [cytosol]
   Genes: FABP7 or SLC27A6 or FABP2 or SLC27A4 or FABP6 or LOC105104178 or ENSCDRG00005013605 or SLC27A1 or FABP5 or FABP9 or LOC105088519 or FABP3 or SLC27A3 or ENSCDRG00005019009 or ENSCDRG00005019161 or ENSCDRG00005019185

1551. HMR 0419
   (9Z,12Z,15Z,18Z)-TTA [cytosol] + ATP [cytosol] + H2O [cytosol] -> (9Z,12Z,15Z,18Z)-TTA [extracellular] + ADP [cytosol] + H+ [cytosol] + Pi [cytosol]
   Genes: ABCA1

1552. HMR_0368
   (9Z,12Z,15Z,18Z,21Z)-TPA [extracellular] -> (9Z,12Z,15Z,18Z,21Z)-TPA [cytosol]
   Genes: FABP7 or SLC27A6 or FABP2 or SLC27A4 or FABP6 or LOC105104178 or ENSCDRG00005013605 or SLC27A1 or FABP5 or FABP9 or LOC105088519 or FABP3 or SLC27A3 or ENSCDRG00005019009 or ENSCDRG00005019161 or ENSCDRG00005019185

1553. HMR 0371
   (9Z,12Z,15Z,18Z,21Z)-TPA [cytosol] + ATP [cytosol] + H2O [cytosol] -> (9Z,12Z,15Z,18Z,21Z)-TPA [extracellular] + ADP [cytosol] + H+ [cytosol] + Pi [cytosol]
   Genes: ABCA1

1554. HMR 0388
   10,13,16,19-docosatetraenoic acid [extracellular] -> 10,13,16,19-docosatetraenoic acid [cytosol]
   Genes: FABP7 or SLC27A6 or FABP2 or SLC27A4 or FABP6 or LOC105104178 or ENSCDRG00005013605 or SLC27A1 or FABP5 or FABP9 or LOC105088519 or FABP3 or SLC27A3 or ENSCDRG00005019009 or ENSCDRG00005019161 or ENSCDRG00005019185

1555. HMR 0391
   10,13,16,19-docosatetraenoic acid [cytosol] + ATP [cytosol] + H2O [cytosol] -> 10,13,16,19-docosatetraenoic acid [extracellular] + ADP [cytosol] + H+ [cytosol] + Pi [cytosol]
   Genes: ABCA1

1556. HMR 0436
   10,13,16-docosatriynoic acid [extracellular] -> 10,13,16-docosatriynoic acid [cytosol]
   Genes: FABP7 or SLC27A6 or FABP2 or SLC27A4 or FABP6 or LOC105104178 or ENSCDRG00005013605 or SLC27A1 or FABP5 or FABP9 or LOC105088519 or FABP3 or SLC27A3 or ENSCDRG00005019009 or ENSCDRG00005019161 or ENSCDRG00005019185

1557. HMR 0439
   10,13,16-docosatriynoic acid [cytosol] + ATP [cytosol] + H2O [cytosol] -> 10,13,16-docosatriynoic acid [extracellular] + ADP [cytosol] + H+ [cytosol] + Pi [cytosol]
   Genes: ABCA1

1558. HMR 0392
   12,15,18,21-tetracosatetraenoic acid [extracellular] -> 12,15,18,21-tetracosatetraenoic acid [cytosol]
   Genes: FABP7 or SLC27A6 or FABP2 or SLC27A4 or FABP6 or LOC105104178 or ENSCDRG00005013605 or SLC27A1 or FABP5 or FABP9 or LOC105088519 or FABP3 or SLC27A3 or ENSCDRG00005019009 or ENSCDRG00005019161 or ENSCDRG00005019185

1559. HMR 0395
   12,15,18,21-tetracosatetraenoic acid [cytosol] + ATP [cytosol] + H2O [cytosol] -> 12,15,18,21-tetracosatetraenoic acid [extracellular] + ADP [cytosol] + H+ [cytosol] + Pi [cytosol]
   Genes: ABCA1

1560. HMR 0384
   13,16,19-docosatrienoic acid [extracellular] -> 13,16,19-docosatrienoic acid [cytosol]
   Genes: FABP7 or SLC27A6 or FABP2 or SLC27A4 or FABP6 or LOC105104178 or ENSCDRG00005013605 or SLC27A1 or FABP5 or FABP9 or LOC105088519 or FABP3 or SLC27A3 or ENSCDRG00005019009 or ENSCDRG00005019161 or ENSCDRG00005019185

1561. HMR 0387
   13,16,19-docosatrienoic acid [cytosol] + ATP [cytosol] + H2O [cytosol] -> 13,16,19-docosatrienoic acid [extracellular] + ADP [cytosol] + H+ [cytosol] + Pi [cytosol]
   Genes: ABCA1

1562. HMR 0232
   7-palmitoleic acid [extracellular] -> 7-palmitoleic acid [cytosol]
   Genes: FABP7 or SLC27A6 or FABP2 or SLC27A4 or FABP6 or LOC105104178 or ENSCDRG00005013605 or SLC27A1 or FABP5 or FABP9 or LOC105088519 or FABP3 or SLC27A3 or ENSCDRG00005019009 or ENSCDRG00005019161 or ENSCDRG00005019185

1563. HMR 0235
   7-palmitoleic acid [cytosol] + ATP [cytosol] + H2O [cytosol] -> 7-palmitoleic acid [extracellular] + ADP [cytosol] + H+ [cytosol] + Pi [cytosol]
   Genes: ABCA1

1564. HMR 0300
   8,11-eicosadienoic acid [extracellular] -> 8,11-eicosadienoic acid [cytosol]
   Genes: FABP7 or SLC27A6 or FABP2 or SLC27A4 or FABP6 or LOC105104178 or ENSCDRG00005013605 or SLC27A1 or FABP5 or FABP9 or LOC105088519 or FABP3 or SLC27A3 or ENSCDRG00005019009 or ENSCDRG00005019161 or ENSCDRG00005019185

1565. HMR 0303
   8,11-eicosadienoic acid [cytosol] + ATP [cytosol] + H2O [cytosol] -> 8,11-eicosadienoic acid [extracellular] + ADP [cytosol] + H+ [cytosol] + Pi [cytosol]
   Genes: ABCA1

1566. HMR 0296
   9-eicosenoic acid [extracellular] -> 9-eicosenoic acid [cytosol]
   Genes: FABP7 or SLC27A6 or FABP2 or SLC27A4 or FABP6 or LOC105104178 or ENSCDRG00005013605 or SLC27A1 or FABP5 or FABP9 or LOC105088519 or FABP3 or SLC27A3 or ENSCDRG00005019009 or ENSCDRG00005019161 or ENSCDRG00005019185

1567. HMR 0299
   9-eicosenoic acid [cytosol] + ATP [cytosol] + H2O [cytosol] -> 9-eicosenoic acid [extracellular] + ADP [cytosol] + H+ [cytosol] + Pi [cytosol]
   Genes: ABCA1

1568. HMR 0244
   9-heptadecylenic acid [extracellular] -> 9-heptadecylenic acid [cytosol]
   Genes: FABP7 or SLC27A6 or FABP2 or SLC27A4 or FABP6 or LOC105104178 or ENSCDRG00005013605 or SLC27A1 or FABP5 or FABP9 or LOC105088519 or FABP3 or SLC27A3 or ENSCDRG00005019009 or ENSCDRG00005019161 or ENSCDRG00005019185

1569. HMR 0247
   9-heptadecylenic acid [cytosol] + ATP [cytosol] + H2O [cytosol] -> 9-heptadecylenic acid [extracellular] + ADP [cytosol] + H+ [cytosol] + Pi [cytosol]
   Genes: ABCA1

1570. HMR_0412
   adrenic acid [extracellular] -> adrenic acid [cytosol]
   Genes: FABP7 or SLC27A6 or FABP2 or SLC27A4 or FABP6 or LOC105104178 or ENSCDRG00005013605 or SLC27A1 or FABP5 or FABP9 or LOC105088519 or FABP3 or SLC27A3 or ENSCDRG00005019009 or ENSCDRG00005019161 or ENSCDRG00005019185

1571. HMR 0415
   adrenic acid [cytosol] + ATP [cytosol] + H2O [cytosol] -> ADP [cytosol] + adrenic acid [extracellular] + H+ [cytosol] + Pi [cytosol]
   Genes: ABCA1

1572. HMR_8944, EC 6.2.1.-
   adrenic acid [extracellular] + Na+ [extracellular] -> adrenic acid [cytosol] + Na+ [cytosol]
   Genes: SLC27A6 or SLC27A4 or SLC27A1 or SLC27A3

1573. HMR_0312
   behenic acid [extracellular] -> behenic acid [cytosol]
   Genes: FABP7 or SLC27A6 or FABP2 or SLC27A4 or FABP6 or LOC105104178 or ENSCDRG00005013605 or SLC27A1 or FABP5 or FABP9 or LOC105088519 or FABP3 or SLC27A3 or ENSCDRG00005019009 or ENSCDRG00005019161 or ENSCDRG00005019185

1574. HMR 0317
   ATP [cytosol] + behenic acid [cytosol] + H2O [cytosol] -> ADP [cytosol] + behenic acid [extracellular] + H+ [cytosol] + Pi [cytosol]
   Genes: ABCA1

1575. HMR_0340
   cerotic acid [extracellular] -> cerotic acid [cytosol]
   Genes: FABP7 or SLC27A6 or FABP2 or SLC27A4 or FABP6 or LOC105104178 or ENSCDRG00005013605 or SLC27A1 or FABP5 or FABP9 or LOC105088519 or FABP3 or SLC27A3 or ENSCDRG00005019009 or ENSCDRG00005019161 or ENSCDRG00005019185

1576. HMR 0343
   ATP [cytosol] + cerotic acid [cytosol] + H2O [cytosol] -> ADP [cytosol] + cerotic acid [extracellular] + H+ [cytosol] + Pi [cytosol]
   Genes: ABCA1

1577. HMR 0322
   cis-cetoleic acid [extracellular] -> cis-cetoleic acid [cytosol]
   Genes: FABP7 or SLC27A6 or FABP2 or SLC27A4 or FABP6 or LOC105104178 or ENSCDRG00005013605 or SLC27A1 or FABP5 or FABP9 or LOC105088519 or FABP3 or SLC27A3 or ENSCDRG00005019009 or ENSCDRG00005019161 or ENSCDRG00005019185

1578. HMR 0325
   ATP [cytosol] + cis-cetoleic acid [cytosol] + H2O [cytosol] -> ADP [cytosol] + cis-cetoleic acid [extracellular] + H+ [cytosol] + Pi [cytosol]
   Genes: ABCA1

1579. HMR_0318
   cis-erucic acid [extracellular] -> cis-erucic acid [cytosol]
   Genes: FABP7 or SLC27A6 or FABP2 or SLC27A4 or FABP6 or LOC105104178 or ENSCDRG00005013605 or SLC27A1 or FABP5 or FABP9 or LOC105088519 or FABP3 or SLC27A3 or ENSCDRG00005019009 or ENSCDRG00005019161 or ENSCDRG00005019185

1580. HMR 0321
   ATP [cytosol] + cis-erucic acid [cytosol] + H2O [cytosol] -> ADP [cytosol] + cis-erucic acid [extracellular] + H+ [cytosol] + Pi [cytosol]
   Genes: ABCA1

1581. HMR 0292
   cis-gondoic acid [extracellular] -> cis-gondoic acid [cytosol]
   Genes: FABP7 or SLC27A6 or FABP2 or SLC27A4 or FABP6 or LOC105104178 or ENSCDRG00005013605 or SLC27A1 or FABP5 or FABP9 or LOC105088519 or FABP3 or SLC27A3 or ENSCDRG00005019009 or ENSCDRG00005019161 or ENSCDRG00005019185

1582. HMR_0295
   ATP [cytosol] + cis-gondoic acid [cytosol] + H2O [cytosol] -> ADP [cytosol] + cis-gondoic acid [extracellular] + H+ [cytosol] + Pi [cytosol]
   Genes: ABCA1

1583. Transport of 11-Cis-Eicosenoate, Active
   ATP [cytosol] + cis-gondoic acid [extracellular] + H2O [cytosol] -> ADP [cytosol] + cis-gondoic acid [cytosol] + H+ [cytosol] + Pi [cytosol]
   Genes: SLC27A6 or SLC27A4 or SLC27A5 or SLC27A1 or SLC27A3 or SLC27A2
   Evidence: PMID 16868315, 17901542, 17495600

1584. HMR_0258
   cis-vaccenic acid [extracellular] -> cis-vaccenic acid [cytosol]
   Genes: FABP7 or SLC27A6 or FABP2 or SLC27A4 or FABP6 or LOC105104178 or ENSCDRG00005013605 or SLC27A1 or FABP5 or FABP9 or LOC105088519 or FABP3 or SLC27A3 or ENSCDRG00005019009 or ENSCDRG00005019161 or ENSCDRG00005019185

1585. HMR 0261
   ATP [cytosol] + cis-vaccenic acid [cytosol] + H2O [cytosol] -> ADP [cytosol] + cis-vaccenic acid [extracellular] + H+ [cytosol] + Pi [cytosol]
   Genes: ABCA1

1586. HMR_0376
   DHA [extracellular] -> DHA [cytosol]
   Genes: FABP7 or SLC27A6 or FABP2 or SLC27A4 or FABP6 or LOC105104178 or ENSCDRG00005013605 or SLC27A1 or FABP5 or FABP9 or LOC105088519 or FABP3 or SLC27A3 or ENSCDRG00005019009 or ENSCDRG00005019161 or ENSCDRG00005019185

1587. HMR_0379
   ATP [cytosol] + DHA [cytosol] + H2O [cytosol] -> ADP [cytosol] + DHA [extracellular] + H+ [cytosol] + Pi [cytosol]
   Genes: ABCA1

1588. HMR_8945, EC 6.2.1.-
   DHA [extracellular] + Na+ [extracellular] -> DHA [cytosol] + Na+ [cytosol]
   Genes: SLC27A6 or SLC27A4 or SLC27A1 or SLC27A3

1589. HMR_0364
   DPA [extracellular] -> DPA [cytosol]
   Genes: FABP7 or SLC27A6 or FABP2 or SLC27A4 or FABP6 or LOC105104178 or ENSCDRG00005013605 or SLC27A1 or FABP5 or FABP9 or LOC105088519 or FABP3 or SLC27A3 or ENSCDRG00005019009 or ENSCDRG00005019161 or ENSCDRG00005019185

1590. HMR 0367
   ATP [cytosol] + DPA [cytosol] + H2O [cytosol] -> ADP [cytosol] + DPA [extracellular] + H+ [cytosol] + Pi [cytosol]
   Genes: ABCA1

1591. HMR_0282
   eicosanoate [extracellular] -> eicosanoate [cytosol]
   Genes: FABP7 or SLC27A6 or FABP2 or SLC27A4 or FABP6 or LOC105104178 or ENSCDRG00005013605 or SLC27A1 or FABP5 or FABP9 or LOC105088519 or FABP3 or SLC27A3 or ENSCDRG00005019009 or ENSCDRG00005019161 or ENSCDRG00005019185

1592. HMR 0287
   ATP [cytosol] + eicosanoate [cytosol] + H2O [cytosol] -> ADP [cytosol] + eicosanoate [extracellular] + H+ [cytosol] + Pi [cytosol]
   Genes: ABCA1

1593. HMR_8942, EC 6.2.1.-
   eicosanoate [extracellular] + Na+ [extracellular] -> eicosanoate [cytosol] + Na+ [cytosol]
   Genes: SLC27A6 or SLC27A4 or SLC27A1 or SLC27A3

1594. Uptake of Arachidate
   ATP [cytosol] + CoA [cytosol] + eicosanoate [extracellular] -> AMP [cytosol] + eicosanoyl-CoA [cytosol] + PPi [cytosol]
   Evidence: PMID 10518211, 20086080, 12856180

1595. Fatty Acid Intracellular Transport
   eicosanoyl-CoA [cytosol] <-> eicosanoyl-CoA [peroxisome]

1596. HMR_0266
   elaidate [extracellular] -> elaidate [cytosol]
   Genes: FABP7 or SLC27A6 or FABP2 or SLC27A4 or FABP6 or LOC105104178 or ENSCDRG00005013605 or SLC27A1 or FABP5 or FABP9 or LOC105088519 or FABP3 or SLC27A3 or ENSCDRG00005019009 or ENSCDRG00005019161 or ENSCDRG00005019185
   Evidence: PMID 12856180, 12883891, 11023036, 1554704, 18021224, 4553030, 793184, 8725559, 8781017, 12739169

1597. HMR_0269
   ATP [cytosol] + elaidate [cytosol] + H2O [cytosol] -> ADP [cytosol] + elaidate [extracellular] + H+ [cytosol] + Pi [cytosol]
   Genes: ABCA1
   Evidence: PMID 16858612

1598. HMR_0360
   EPA [extracellular] -> EPA [cytosol]
   Genes: FABP7 or SLC27A6 or FABP2 or SLC27A4 or FABP6 or LOC105104178 or ENSCDRG00005013605 or SLC27A1 or FABP5 or FABP9 or LOC105088519 or FABP3 or SLC27A3 or ENSCDRG00005019009 or ENSCDRG00005019161 or ENSCDRG00005019185

1599. HMR 0363
   ATP [cytosol] + EPA [cytosol] + H2O [cytosol] -> ADP [cytosol] + EPA [extracellular] + H+ [cytosol] + Pi [cytosol]
   Genes: ABCA1

1600. HMR_2575
   EPA [cytosol] <-> EPA [peroxisome]

1601. HMR_2564
   EPA [cytosol] <-> EPA [nucleus]

1602. Prostaglandin-Endoperoxide Synthase, EC 1.14.99.1
   EPA + H+ + NADPH + O2 -> (18R)-HEPE + H2O + NADP+  (cytosol)
   Genes: PTGS1 or PTGS2

1603. Transport (ATP-Dependent) into Extracellular Space, EC 3.6.3.44
   (18R)-HEPE [cytosol] + ATP [cytosol] + H2O [cytosol] -> ADP [cytosol] + H+ [cytosol] + Pi [cytosol] + (18R)-HEPE [extracellular]
   Genes: ABCC4 or ABCC1
   Evidence: PMID 18353444, 23945567

1604. HMR 2569
   EPA [cytosol] <-> EPA [endoplasmic reticulum]

1605. HMR 0308
   henicosanoic acid [extracellular] -> henicosanoic acid [cytosol]
   Genes: FABP7 or SLC27A6 or FABP2 or SLC27A4 or FABP6 or LOC105104178 or ENSCDRG00005013605 or SLC27A1 or FABP5 or FABP9 or LOC105088519 or FABP3 or SLC27A3 or ENSCDRG00005019009 or ENSCDRG00005019161 or ENSCDRG00005019185

1606. HMR 0311
   ATP [cytosol] + H2O [cytosol] + henicosanoic acid [cytosol] -> ADP [cytosol] + H+ [cytosol] + henicosanoic acid [extracellular] + Pi [cytosol]
   Genes: ABCA1

1607. HMR_0187
   lauric acid [extracellular] -> lauric acid [cytosol]
   Genes: FABP7 or SLC27A6 or FABP2 or SLC27A4 or FABP6 or LOC105104178 or ENSCDRG00005013605 or SLC27A1 or FABP5 or FABP9 or LOC105088519 or FABP3 or SLC27A3 or ENSCDRG00005019009 or ENSCDRG00005019161 or ENSCDRG00005019185
   Evidence: PMID 12856180, 12883891, 11023036, 1554704, 18021224, 4553030, 793184, 8725559, 8781017, 12739169

1608. HMR_0190
   ATP [cytosol] + H2O [cytosol] + lauric acid [cytosol] -> ADP [cytosol] + H+ [cytosol] + lauric acid [extracellular] + Pi [cytosol]
   Genes: CA12 or CA9 or CA4 or NAE1 or CA7 or AP1G1 or CA6 or ABCA1 or CA5B or CA14 or CA13 or CA1 or CA3 or CA2 or CA8 or CA5A
   Evidence: PMID 16858612

1609. HMR_0330
   lignocerate [extracellular] -> lignocerate [cytosol]
   Genes: FABP7 or SLC27A6 or FABP2 or SLC27A4 or FABP6 or LOC105104178 or ENSCDRG00005013605 or SLC27A1 or FABP5 or FABP9 or LOC105088519 or FABP3 or SLC27A3 or ENSCDRG00005019009 or ENSCDRG00005019161 or ENSCDRG00005019185
   Evidence: PMID 12856180, 12883891, 11023036, 1554704, 18021224, 4553030, 793184, 8725559, 8781017, 12739169

1610. HMR_0335
   ATP [cytosol] + H2O [cytosol] + lignocerate [cytosol] -> ADP [cytosol] + H+ [cytosol] + lignocerate [extracellular] + Pi [cytosol]
   Genes: ABCA1
   Evidence: PMID 16858612

1611. HMR_8946, EC 6.2.1.-
   lignocerate [extracellular] + Na+ [extracellular] -> lignocerate [cytosol] + Na+ [cytosol]
   Genes: SLC27A6 or SLC27A4 or SLC27A1 or SLC27A3

1612. Lignocerate Transport by FATP
   ATP [cytosol] + CoA [cytosol] + lignocerate [extracellular] -> AMP [cytosol] + PPi [cytosol] + tetracosanoyl-CoA [cytosol]
   Genes: SLC27A1 or SLC27A2

1613. HMR_3019
   tetracosanoyl-CoA [cytosol] <-> tetracosanoyl-CoA [peroxisome]
   Genes: ABCD1

1614. Transport of Lignocericyl Coenzyme A from Cytosol to Peroxisome.
   ATP [cytosol] + H2O [cytosol] + tetracosanoyl-CoA [cytosol] -> ADP [cytosol] + H+ [cytosol] + Pi [cytosol] + tetracosanoyl-CoA [peroxisome]
   Genes: ABCD2 and ABCD1
   Evidence: PMID 17039367, 11248239, 18854420

1615. HMR_0396
   linoleate [extracellular] -> linoleate [cytosol]
   Genes: FABP7 or SLC27A6 or FABP2 or SLC27A4 or FABP6 or LOC105104178 or ENSCDRG00005013605 or SLC27A1 or FABP5 or FABP9 or LOC105088519 or FABP3 or SLC27A3 or ENSCDRG00005019009 or ENSCDRG00005019161 or ENSCDRG00005019185
   Evidence: PMID 12883891, 12856180, 11023036, 1554704, 18021224, 4553030, 793184, 8725559, 8781017, 12739169

1616. HMR_0399
   ATP [cytosol] + H2O [cytosol] + linoleate [cytosol] -> ADP [cytosol] + H+ [cytosol] + linoleate [extracellular] + Pi [cytosol]
   Genes: ABCA1
   Evidence: PMID 16858612

1617. Uptake of Linoleic Acid
   ATP [cytosol] + CoA [cytosol] + linoleate [extracellular] -> AMP [cytosol] + linoleoyl-CoA [cytosol] + PPi [cytosol]
   Genes: SLC27A4
   Evidence: PMID 10518211, 20086080, 12856180

1618. HMR_3013
   ATP [cytosol] + H2O [cytosol] + linoleoyl-CoA [cytosol] -> ADP [cytosol] + H+ [cytosol] + linoleoyl-CoA [peroxisome] + Pi [cytosol]
   Genes: IDH3G or SSR4 or PDZD4 or L1CAM or ENSCDRG00005020708 or PNCK or SLC6A8 or BCAP31 or ABCD1 or SRPK3
   Evidence: PMID 18619829

1619. Transport Reaction, EC 2.3.1.15
   linoleoyl-CoA [cytosol] <-> linoleoyl-CoA [endoplasmic reticulum]
   Evidence: PMID 17466261

1620. HMR_0236
   margaric acid [extracellular] -> margaric acid [cytosol]
   Genes: FABP7 or SLC27A6 or FABP2 or SLC27A4 or FABP6 or LOC105104178 or ENSCDRG00005013605 or SLC27A1 or FABP5 or FABP9 or LOC105088519 or FABP3 or SLC27A3 or ENSCDRG00005019009 or ENSCDRG00005019161 or ENSCDRG00005019185

1621. HMR 0239
   ATP [cytosol] + H2O [cytosol] + margaric acid [cytosol] -> ADP [cytosol] + H+ [cytosol] + margaric acid [extracellular] + Pi [cytosol]
   Genes: ABCA1

1622. HMR 0304
   mead acid [extracellular] -> mead acid [cytosol]
   Genes: FABP7 or SLC27A6 or FABP2 or SLC27A4 or FABP6 or LOC105104178 or ENSCDRG00005013605 or SLC27A1 or FABP5 or FABP9 or LOC105088519 or FABP3 or SLC27A3 or ENSCDRG00005019009 or ENSCDRG00005019161 or ENSCDRG00005019185

1623. HMR 0307
   ATP [cytosol] + H2O [cytosol] + mead acid [cytosol] -> ADP [cytosol] + H+ [cytosol] + mead acid [extracellular] + Pi [cytosol]
   Genes: ABCA1

1624. HMR_0195
   myristic acid [extracellular] -> myristic acid [cytosol]
   Genes: FABP7 or SLC27A6 or FABP2 or SLC27A4 or FABP6 or LOC105104178 or ENSCDRG00005013605 or SLC27A1 or FABP5 or FABP9 or LOC105088519 or FABP3 or SLC27A3 or ENSCDRG00005019009 or ENSCDRG00005019161 or ENSCDRG00005019185
   Evidence: PMID 12856180, 12883891, 11023036, 1554704, 18021224, 4553030, 793184, 8725559, 8781017, 12739169

1625. HMR_0198
   ATP [cytosol] + H2O [cytosol] + myristic acid [cytosol] -> ADP [cytosol] + H+ [cytosol] + myristic acid [extracellular] + Pi [cytosol]
   Genes: ABCA1
   Evidence: PMID 16858612

1626. Uptake of Hexadecanoate
   ATP [cytosol] + CoA [cytosol] + myristic acid [extracellular] -> AMP [cytosol] + myristoyl-CoA [cytosol] + PPi [cytosol]
   Evidence: PMID 10518211, 20086080, 12856180

1627. HMR 0017
   SMCFA-blood-pool -> 0.125 butyrate + 0.125 decanoic acid + 0.125 heptylic acid + 0.125 hexanoic acid + 0.125 nonanoic acid + 0.125 octanoic acid + 0.125 undecylic acid + 0.125 valeric acid  (extracellular)

1628. HMR_0179
   decanoic acid [extracellular] <-> decanoic acid [cytosol]
   Genes: FABP7 or SLC27A6 or FABP2 or SLC27A4 or FABP6 or LOC105104178 or ENSCDRG00005013605 or SLC27A1 or FABP5 or FABP9 or LOC105088519 or FABP3 or SLC27A3 or ENSCDRG00005019009 or ENSCDRG00005019161 or ENSCDRG00005019185
   Evidence: PMID 12856180, 12883891, 11023036, 1554704, 18021224, 4553030, 793184, 8725559, 8781017, 12739169

1629. ATP-Binding Cassette (ABC) Tcdb:3.A.1.211.1, EC 1.3.1.27
   ATP [cytosol] + decanoic acid [cytosol] + H2O [cytosol] -> ADP [cytosol] + decanoic acid [extracellular] + H+ [cytosol] + Pi [cytosol]
   Genes: ABCA1
   Evidence: PMID 16858612

1630. HMR 0170
   heptylic acid [extracellular] <-> heptylic acid [cytosol]
   Genes: FABP7 or SLC27A6 or FABP2 or SLC27A4 or FABP6 or LOC105104178 or ENSCDRG00005013605 or SLC27A1 or FABP5 or FABP9 or LOC105088519 or FABP3 or SLC27A3 or ENSCDRG00005019009 or ENSCDRG00005019161 or ENSCDRG00005019185

1631. HMR 0167
   hexanoic acid [extracellular] <-> hexanoic acid [cytosol]
   Genes: FABP7 or SLC27A6 or FABP2 or SLC27A4 or FABP6 or LOC105104178 or ENSCDRG00005013605 or SLC27A1 or FABP5 or FABP9 or LOC105088519 or FABP3 or SLC27A3 or ENSCDRG00005019009 or ENSCDRG00005019161 or ENSCDRG00005019185

1632. HMR 0176
   nonanoic acid [extracellular] <-> nonanoic acid [cytosol]
   Genes: FABP7 or SLC27A6 or FABP2 or SLC27A4 or FABP6 or LOC105104178 or ENSCDRG00005013605 or SLC27A1 or FABP5 or FABP9 or LOC105088519 or FABP3 or SLC27A3 or ENSCDRG00005019009 or ENSCDRG00005019161 or ENSCDRG00005019185

1633. HMR_0173
   octanoic acid [extracellular] <-> octanoic acid [cytosol]
   Genes: FABP7 or SLC27A6 or FABP2 or SLC27A4 or FABP6 or LOC105104178 or ENSCDRG00005013605 or SLC27A1 or FABP5 or FABP9 or LOC105088519 or FABP3 or SLC27A3 or ENSCDRG00005019009 or ENSCDRG00005019161 or ENSCDRG00005019185

1634. HMR 0183
   undecylic acid [extracellular] <-> undecylic acid [cytosol]
   Genes: FABP7 or SLC27A6 or FABP2 or SLC27A4 or FABP6 or LOC105104178 or ENSCDRG00005013605 or SLC27A1 or FABP5 or FABP9 or LOC105088519 or FABP3 or SLC27A3 or ENSCDRG00005019009 or ENSCDRG00005019161 or ENSCDRG00005019185

1635. HMR 0164
   valeric acid [extracellular] <-> valeric acid [cytosol]
   Genes: FABP7 or SLC27A6 or FABP2 or SLC27A4 or FABP6 or LOC105104178 or ENSCDRG00005013605 or SLC27A1 or FABP5 or FABP9 or LOC105088519 or FABP3 or SLC27A3 or ENSCDRG00005019009 or ENSCDRG00005019161 or ENSCDRG00005019185

1636. HMR_0440
   phytanic acid [extracellular] -> phytanic acid [cytosol]

1637. HMR 3478
   phytanic acid [cytosol] -> phytanic acid [peroxisome]

1638. HMR_0470
   ATP [cytosol] + bile-PC pool [cytosol] + H2O [cytosol] -> ADP [cytosol] + bile-PC pool [extracellular] + H+ [cytosol] + Pi [cytosol]
   Genes: ENSCDRG00005020304
   Evidence: PMID 12663868, 16622704, 17404808

1639. HMR_0476
   ATP [cytosol] + H2O [cytosol] + PC-LD pool [cytosol] -> ADP [cytosol] + H+ [cytosol] + PC-LD pool [extracellular] + Pi [cytosol]
   Genes: ABCA1 or ENSCDRG00005020304
   Evidence: PMID 16858612

1640. HMR 0770
   glucosylceramide pool [cytosol] <-> glucosylceramide pool [extracellular]
   Genes: GLTP

1641. Endocytosis of Glucosylceramide
   ATP [Golgi apparatus] + glucosylceramide pool [extracellular] + H2O [Golgi apparatus] -> ADP [Golgi apparatus] + glucosylceramide pool [Golgi apparatus] + H+ [Golgi apparatus] + Pi [Golgi apparatus]

1642. HMR_8146
   glucosylceramide pool [cytosol] <-> glucosylceramide pool [Golgi apparatus]
   Genes: CERT1

1643. Vesicle Transport of Glucosylceramide from Golgi to Extracellular
   glucosylceramide pool [Golgi apparatus] -> glucosylceramide pool [extracellular]

1644. Endocytosis of Glucosylceramide
   ATP [lysosome] + glucosylceramide pool [extracellular] + H2O [lysosome] -> ADP [lysosome] + glucosylceramide pool [lysosome] + H+ [lysosome] + Pi [lysosome]

1645. HMR 0769
   glucosylceramide pool [cytosol] <-> glucosylceramide pool [lysosome]

1646. HMR_0782
   sphingosine-1-phosphate [cytosol] <-> sphingosine-1-phosphate [extracellular]

1647. HMR_3858
   D-lactate [extracellular] + H+ [extracellular] -> D-lactate [cytosol] + H+ [cytosol]
   Genes: SLC16A1 or ENSCDRG00005000249 or SLC16A4 or SLC16A5 or SLC16A3 or SLC16A8 or SLC16A6 or SLC16A7

1648. HMR_8513
   D-lactate [cytosol] + H+ [cytosol] <-> D-lactate [mitochondria] + H+ [mitochondria]
   Genes: SLC16A1 or ENSCDRG00005000249

1649. HMR_3959
   O2- [cytosol] <-> O2- [extracellular]

1650. HMR_3964
   ATP + H2O -> ADP + H+ + Pi  (cytosol)

1651. HMR_4062
   pyridoxal [cytosol] <-> pyridoxal [extracellular]
   Evidence: PMID 14977409, 4469603

1652. HMR_4063
   pyridoxal-phosphate [cytosol] <-> pyridoxal-phosphate [extracellular]
   Evidence: PMID 14977409

1653. HMR_4249
   xanthurenate [cytosol] <-> xanthurenate [extracellular]
   Evidence: PMID 18124509, 6027578

1654. HMR_4432
   methylimidazoleacetic acid [cytosol] <-> methylimidazoleacetic acid [extracellular]

1655. HMR_4847
   adenine [cytosol] <-> adenine [extracellular]
   Genes: SLC29A2
   Evidence: PMID 12838422, 168203, 3728675, 8438778, 12006583, 14747464, 16595656, 17187757, 17279066, 6778226, 7479738, 7419607, 1260500

1656. HMR_4873
   NH3 [cytosol] <-> NH3 [extracellular]
   Genes: RHAG
   Evidence: PMID 3888072

1657. HMR_4882
   uracil [cytosol] <-> uracil [extracellular]
   Genes: SLC29A2
   Evidence: PMID 12838422, 168203, 3728675, 8438778, 12006583, 14747464, 16595656, 17187757, 17279066, 6778226, 7479738, 7419607, 1260500

1658. HMR_4885
   H2O [cytosol] <-> H2O [extracellular]
   Genes: AQP1 or AQP6 or LOC105097191 or LOC105097193 or AQP8 or AQP4 or AQP3 or AQP7 or SLC5A1
   Evidence: PMID 3888072, 4684694

1659. HMR_4896
   O2 [cytosol] <-> O2 [extracellular]

1660. HMR_4910
   3 Na+ [extracellular] + Pi [extracellular] -> 3 Na+ [cytosol] + Pi [cytosol]
   Genes: SLC34A1 or SLC34A2 or SLC17A4 or SLC17A1 or SLC17A3 or SLC17A2
   Evidence: PMID 12750889, 12759754, 12806205, 12811560

1661. HMR_4911
   3 Na+ [extracellular] + 2 Pi [extracellular] -> 3 Na+ [cytosol] + 2 Pi [cytosol]
   Genes: SLC20A1 or SLC20A2

1662. HMR_4912
   2 Na+ [extracellular] + Pi [extracellular] -> 2 Na+ [cytosol] + Pi [cytosol]
   Genes: SLC20A1 or SLC20A2 or SLC34A3

1663. HMR_4919
   CO2 [cytosol] <-> CO2 [extracellular]
   Evidence: PMID 3888072, 911815

1664. HMR_4938
   3 Na+ [extracellular] + succinate [extracellular] -> 3 Na+ [cytosol] + succinate [cytosol]
   Genes: SLC13A3
   Evidence: PMID 12739168, 12915942

1665. HMR_4939
   2 Na+ [extracellular] + succinate [extracellular] -> 2 Na+ [cytosol] + succinate [cytosol]
   Genes: SLC13A2

1666. HMR_4947
   UTP [cytosol] <-> UTP [extracellular]
   Evidence: PMID 179827, 9305892

1667. HMR_4948
   acetaldehyde [cytosol] <-> acetaldehyde [extracellular]

1668. HMR_4949
   urea [cytosol] <-> urea [extracellular]
   Genes: AQP9 or SLC14A1 or ENSCDRG00005015812
   Evidence: PMID 10505683, 10747366, 11546670, 12571750, 12856182, 8514890, 9124577

1669. HMR_8861
   H2O [cytosol] + urea [cytosol] <-> H2O [extracellular] + urea [extracellular]
   Genes: SLC14A1 or ENSCDRG00005015812

1670. HMR_4969
   nicotinamide [cytosol] <-> nicotinamide [extracellular]
   Evidence: PMID 17928533

1671. HMR_4980
   thymine [cytosol] <-> thymine [extracellular]
   Genes: SLC29A2
   Evidence: PMID 12838422, 168203, 3728675, 8438778, 12006583, 14747464, 16595656, 17187757, 17279066, 6778226, 7479738, 7419607, 1260500

1672. HMR_4985
   guanine [cytosol] <-> guanine [extracellular]
   Genes: SLC29A2
   Evidence: PMID 12838422, 168203, 3728675, 8438778, 12006583, 14747464, 16595656, 17187757, 17279066, 6778226, 7479738, 7419607, 1260500

1673. HMR_4990
   H2S [cytosol] <-> H2S [extracellular]

1674. HMR_4993
   pyridoxine [cytosol] <-> pyridoxine [extracellular]
   Evidence: PMID 14977409

1675. HMR_4994
   spermidine [cytosol] <-> spermidine [extracellular]
   Genes: LOC105100382
   Evidence: PMID 1526979

1676. HMR_4996
   glucosamine [extracellular] -> glucosamine [cytosol]
   Genes: SLC2A2 or SLC2A1 or SLC2A4
   Evidence: PMID 12750891

1677. HMR_5000
   ethanol [cytosol] <-> ethanol [extracellular]

1678. HMR_5002
   ribitol [cytosol] <-> ribitol [extracellular]
   Evidence: PMID 15234337

1679. HMR_5005
   bilirubin [extracellular] + Na+ [extracellular] -> bilirubin [cytosol] + Na+ [cytosol]
   Genes: CP
   Evidence: PMID 11023036, 1554704, 18021224, 4553030, 8725559

1680. HMR_5009
   NO [cytosol] <-> NO [extracellular]

1681. HMR_5010
   pyridoxamine [cytosol] <-> pyridoxamine [extracellular]
   Evidence: PMID 14977409

1682. HMR_5011
   methylglyoxal [cytosol] <-> methylglyoxal [extracellular]

1683. HMR_5020
   D-3-amino-isobutanoate [cytosol] -> D-3-amino-isobutanoate [extracellular]

1684. HMR_5023
   NH4+ [cytosol] <-> NH4+ [extracellular]
   Genes: RHAG

1685. HMR_5198
   albumin [cytosol] <-> albumin [extracellular]
   Evidence: PMID 15843442, 2396980, 3578517, 9160046

1686. HMR_5197
   albumin [extracellular] -> albumin [lysosome]
   Evidence: PMID 15843442, 2396980, 3578517, 9160046

1687. HMR_5200
   antichymotrypsin [cytosol] <-> antichymotrypsin [extracellular]

1688. HMR_5199
   antichymotrypsin [extracellular] -> antichymotrypsin [lysosome]

1689. HMR_5202
   antitrypsin [cytosol] <-> antitrypsin [extracellular]
   Evidence: PMID 12023832, 15843442, 2396980, 3578517, 7544533, 9160046

1690. HMR_5201
   antitrypsin [extracellular] -> antitrypsin [lysosome]
   Evidence: PMID 12023832, 15843442, 2396980, 3578517, 7544533, 9160046

1691. HMR_5206
   apoA1 [cytosol] <-> apoA1 [extracellular]
   Evidence: PMID 15976321, 16680030

1692. HMR_5204
   apoA1 [extracellular] -> apoA1 [lysosome]
   Evidence: PMID 12006608

1693. HMR_5213
   fibrinogen [cytosol] <-> fibrinogen [extracellular]
   Evidence: PMID 10766195, 11460506, 18676163, 2695254

1694. HMR_5212
   fibrinogen [extracellular] -> fibrinogen [lysosome]
   Evidence: PMID 10766195, 11460506, 18676163, 2695254

1695. HMR_5215
   haptoglobin [cytosol] <-> haptoglobin [extracellular]

1696. HMR_5214
   haptoglobin [extracellular] -> haptoglobin [lysosome]

1697. HMR_5216
   plasminogen [cytosol] <-> plasminogen [extracellular]

1698. HMR_5217
   plasminogen [extracellular] -> plasminogen [lysosome]

1699. HMR_5219
   prothrombin [cytosol] <-> prothrombin [extracellular]

1700. HMR_5218
   prothrombin [extracellular] -> prothrombin [lysosome]

1701. HMR_5221
   [apotransferin] [cytosol] <-> [apotransferin] [extracellular]

1702. HMR_5220
   [apotransferin] [extracellular] -> [apotransferin] [lysosome]

1703. HMR_5231
   LPL [cytosol] <-> LPL [extracellular]

1704. HMR_5232
   HDL remnant [extracellular] -> HDL remnant [lysosome]

1705. HMR_5236
   HDL [endoplasmic reticulum] -> HDL [extracellular]

1706. HMR_5237
   LDL remnant [extracellular] -> LDL remnant [lysosome]

1707. HMR_5240
   LDL [endoplasmic reticulum] -> LDL [extracellular]

1708. HMR_5246
   chylomicron remnant [extracellular] -> chylomicron remnant [lysosome]
   Genes: LDLR

1709. HMR_5295, EC 3.6.3.9
   ATP [cytosol] + H2O [cytosol] + K+ [extracellular] + Na+ [cytosol] -> ADP [cytosol] + H+ [cytosol] + K+ [cytosol] + Na+ [extracellular] + Pi [cytosol]
   Genes: (ATP1A1 and ATP1B4 and FXYD2) or (ATP1B4 and ATP1A3 and FXYD2) or (ATP1B1 and ATP1A3 and FXYD2) or (ATP1B2 and ATP1A3 and FXYD2) or (ATP1B3 and ATP1A3 and FXYD2) or (ENSCDRG00005012203 and ATP1B4 and FXYD2) or (ATP1B1 and ENSCDRG00005012203 and FXYD2) or (ATP1B2 and ENSCDRG00005012203 and FXYD2) or (ATP1B3 and ENSCDRG00005012203 and FXYD2) or (ATP1A1 and ATP1B1 and FXYD2) or (ATP1A1 and ATP1B2 and FXYD2) or (ATP1A1 and ATP1B3 and FXYD2) or (ATP1A2 and ATP1B4 and FXYD2) or (ATP1B1 and ATP1A2 and FXYD2) or (ATP1B2 and ATP1A2 and FXYD2) or (ATP1B3 and ATP1A2 and FXYD2)
   Evidence: PMID 2835623, 6258180

1710. HMR_5296
   methanol [cytosol] <-> methanol [extracellular]

1711. HMR_5303
   ATP [cytosol] <-> ATP [extracellular]
   Evidence: PMID 10913128, 11147574, 11557556, 12269403, 14613890, 15210701, 15958381, 17124168, 179827, 18697206, 3031070, 3244197, 9305892

1712. HMR_5413
   H+ [extracellular] + Pi [extracellular] -> H+ [cytosol] + Pi [cytosol]
   Genes: SLC20A1 or SLC20A2

1713. HMR_5429
   ATP [cytosol] + H2O [cytosol] + 2 K+ [extracellular] + 3 Na+ [cytosol] -> ADP [cytosol] + H+ [cytosol] + 2 K+ [cytosol] + 3 Na+ [extracellular] + Pi [cytosol]
   Genes: (ATP1A1 and ATP1B4 and FXYD2) or (ATP1B4 and ATP1A3 and FXYD2) or (ATP1B1 and ATP1A3 and FXYD2) or (ATP1B2 and ATP1A3 and FXYD2) or (ATP1B3 and ATP1A3 and FXYD2) or (ENSCDRG00005012203 and ATP1B4 and FXYD2) or (ATP1B1 and ENSCDRG00005012203 and FXYD2) or (ATP1B2 and ENSCDRG00005012203 and FXYD2) or (ATP1B3 and ENSCDRG00005012203 and FXYD2) or (ATP1A1 and ATP1B1 and FXYD2) or (ATP1A1 and ATP1B2 and FXYD2) or (ATP1A1 and ATP1B3 and FXYD2) or (ATP1A2 and ATP1B4 and FXYD2) or (ATP1B1 and ATP1A2 and FXYD2) or (ATP1B2 and ATP1A2 and FXYD2) or (ATP1B3 and ATP1A2 and FXYD2)

1714. HMR_5430
   H+ [cytosol] + Na+ [extracellular] -> H+ [extracellular] + Na+ [cytosol]
   Genes: SLC9A2 or SLC9A4 or SLC9A1 or SLC9A5 or SLC9A9 or SLC9A3

1715. HMR_5433
   K+ [cytosol] -> K+ [extracellular]
   Genes: (ABCC8 and KCNJ8) or (KCNJ8 and ABCC9) or (ABCC8 and KCNJ11) or (KCNJ11 and ABCC9)

1716. HMR_5435
   2 Na+ [extracellular] + taurolithocholate [extracellular] -> 2 Na+ [cytosol] + taurolithocholate [cytosol]
   Genes: SLC10A1 or SLC10A2
   Evidence: PMID 11076396, 11819755, 17404808, 6384004

1717. Transprot of Taurolithocholate, Peroxisomal
   taurolithocholate [cytosol] <-> taurolithocholate [peroxisome]

1718. HMR_5436
   glycolithocholate [extracellular] + 2 Na+ [extracellular] -> glycolithocholate [cytosol] + 2 Na+ [cytosol]
   Genes: SLC10A1 or SLC10A2
   Evidence: PMID 11076396, 11819755, 17404808, 6384004

1719. HMR_5437
   2 Na+ [extracellular] + tauroursodeoxycholate [extracellular] -> 2 Na+ [cytosol] + tauroursodeoxycholate [cytosol]
   Genes: SLC10A1 or SLC10A2
   Evidence: PMID 11076396, 11819755, 17404808, 6384004

1720. HMR_5438
   glycoursodeoxycholate [extracellular] + 2 Na+ [extracellular] -> glycoursodeoxycholate [cytosol] + 2 Na+ [cytosol]
   Genes: SLC10A1 or SLC10A2
   Evidence: PMID 11076396, 11819755, 17404808, 6384004

1721. HMR_5440
   bilirubin [extracellular] -> bilirubin [cytosol]
   Evidence: PMID 12883891, 12856180, 11023036, 1554704, 18021224, 4553030, 793184, 8725559, 8781017, 12739169

1722. HMR_5993
   citrate [extracellular] + H+ [extracellular] -> citrate [cytosol] + H+ [cytosol]

1723. HMR_5994
   citrate [extracellular] + Na+ [extracellular] -> citrate [cytosol] + Na+ [cytosol]
   Genes: SLC13A5 or SLC13A2

1724. HMR_5995
   citrate [extracellular] + 2 Na+ [extracellular] -> citrate [cytosol] + 2 Na+ [cytosol]
   Genes: SLC13A2

1725. HMR_5996
   citrate [extracellular] + 3 Na+ [extracellular] -> citrate [cytosol] + 3 Na+ [cytosol]
   Genes: SLC13A3 or SLC7A6
   Evidence: PMID 12739168, 12915942

1726. HMR_5997
   citrate [extracellular] + 4 Na+ [extracellular] -> citrate [cytosol] + 4 Na+ [cytosol]
   Genes: SLC13A5
   Evidence: PMID 12915942

1727. HMR_6057
   Na+ [extracellular] + Pi [extracellular] -> Na+ [cytosol] + Pi [cytosol]
   Genes: SLC17A1
   Evidence: PMID 12811560

1728. HMR_6247
   prostaglandin F2alpha [extracellular] -> prostaglandin F2alpha [cytosol]
   Genes: SLCO2A1 or SLC22A3 or SLC22A2 or LOC105100382
   Evidence: PMID 12883891, 12856180, 11023036, 1554704, 18021224, 4553030, 793184, 8725559, 8781017, 12739169

1729. HMR_6266
   prostaglandin D2 [extracellular] -> prostaglandin D2 [cytosol]
   Genes: SLCO2A1
   Evidence: PMID 12883891, 12856180, 11023036, 1554704, 18021224, 4553030, 793184, 8725559, 8781017, 12739169

1730. HMR_6406
   ATP [cytosol] + H2O [cytosol] + lipoic acid [extracellular] + 2 Na+ [extracellular] -> ADP [cytosol] + H+ [cytosol] + lipoic acid [cytosol] + 2 Na+ [cytosol] + Pi [cytosol]
   Genes: SLC5A6
   Evidence: PMID 16415531

1731. HMR_6424
   alpha-tocotrienol [cytosol] <-> alpha-tocotrienol [extracellular]

1732. HMR_6439
   gamma-tocotrienol [extracellular] -> gamma-tocotrienol [cytosol]

1733. HMR_6440
   gamma-tocotrienol [cytosol] <-> gamma-tocotrienol [endoplasmic reticulum]

1734. HMR_6462
   gamma-tocopherol [cytosol] <-> gamma-tocopherol [extracellular]

1735. HMR_6474
   alpha-tocopherol [cytosol] <-> alpha-tocopherol [extracellular]
   Genes: NPC1L1 and SCARB1

1736. HMR_6512
   FAD [cytosol] <-> FAD [extracellular]
   Genes: SGPP1 or SGPP2 or TRNT1 or PLPP1 or MTREX or PLPP3 or MTMR2 or MTMR1 or PLPP2 or MTMR6 or PHPT1
   Evidence: PMID 14977409, 17466261

1737. HMR_6516
   hydrogen-cyanide [cytosol] <-> hydrogen-cyanide [extracellular]

1738. HMR_6628
   retinol [extracellular] -> retinol [cytosol]
   Genes: (STRA6 and RBP1 and RBP4) or (STRA6 and RBP2 and RBP4)

1739. HMR 6629
   retinol [cytosol] <-> retinol [endoplasmic reticulum]

1740. HMR_7109
   benzo[a]pyrene [extracellular] -> benzo[a]pyrene [cytosol]

1741. HMR_7111
   naphthalene [extracellular] -> naphthalene [cytosol]

1742. HMR_7113
   aflatoxin B1 [extracellular] -> aflatoxin B1 [cytosol]

1743. HMR_7115
   trichloroethene [extracellular] -> trichloroethene [cytosol]

1744. HMR_7117
   bromobenzene [extracellular] -> bromobenzene [cytosol]

1745. HMR_7119
   7,12-dimethylbenz[a]anthracene [extracellular] -> 7,12-dimethylbenz[a]anthracene [cytosol]

1746. HMR_7121
   4-(n-nitrosomethylamino)-1-(3-pyridyl)-1-butanone [extracellular] -> 4-(n-nitrosomethylamino)-1-(3-pyridyl)-1-butanone [cytosol]

1747. HMR_7123
   1-nitronaphthalene [extracellular] -> 1-nitronaphthalene [cytosol]

1748. HMR_7125
   1,1-dichloroethylene [extracellular] -> 1,1-dichloroethylene [cytosol]

1749. HMR_7127
   1,2-dibromoethane [extracellular] -> 1,2-dibromoethane [cytosol]

1750. HMR_7223
   heparan sulfate proteoglycan [Golgi apparatus] -> heparan sulfate proteoglycan [extracellular]

1751. HMR_7224
   heparan sulfate proteoglycan [extracellular] -> heparan sulfate proteoglycan [lysosome]

1752. HMR_7253
   xylitol [cytosol] <-> xylitol [extracellular]

1753. HMR_7372
   keratan sulfate I [Golgi apparatus] -> keratan sulfate I [extracellular]

Subsystem: Transport reactions